Pathway: Fructose and mannose metabolism - Acinetobacter haemolyticus
KEGG pathway ahl00051
Organism: Acinetobacter haemolyticus (Prokaryotes > Bacteria > other Gammaproteobacteria > Acinetobacter)
The steps and any description are KEGG's general ones. This genome's genes are matched to them by orthology.
Class: Metabolism > Carbohydrate metabolism

[Reactions]
- D-Mannose 6-phosphate <=> D-Mannose 1-phosphate (R01818, EC 5.4.2.8). Catalysed by phosphomannomutase: AHTJS_16350; phosphomannomutase / phosphoglucomutase: AHTJS_11890.
- D-Fructose 1,6-bisphosphate => D-Fructose 6-phosphate. D-Fructose 1,6-bisphosphate + H2O <=> D-Fructose 6-phosphate + Orthophosphate (R00762, EC 3.1.3.11). Catalysed by fructose-1,6-bisphosphatase I: AHTJS_04625.
- D-Fructose 1,6-bisphosphate <=> D-Glyceraldehyde 3-phosphate. D-Fructose 1,6-bisphosphate <=> Glycerone phosphate + D-Glyceraldehyde 3-phosphate (R01068, EC 4.1.2.13). Catalysed by fructose-bisphosphate aldolase, class II: AHTJS_08770.
- D-Glyceraldehyde 3-phosphate <=> Glycerone phosphate (R01015, EC 5.3.1.1). Catalysed by triosephosphate isomerase (TIM): AHTJS_14845.
- D-Fructose 1-phosphate <=> Glycerone phosphate + D-Glyceraldehyde (R02568, EC 4.1.2.13). Catalysed by fructose-bisphosphate aldolase, class II: AHTJS_08770.
- D-Fructose 1-phosphate => D-Fructose 1,6-bisphosphate. ATP + D-Fructose 1-phosphate <=> ADP + D-Fructose 1,6-bisphosphate (R13203, EC 2.7.1.56). Catalysed by 1-phosphofructokinase: AHTJS_04735.
- D-Fructose => D-Fructose 1-phosphate. Protein N(pi)-phospho-L-histidine + D-Fructose <=> Protein histidine + D-Fructose 1-phosphate (R03232, EC 2.7.1.202). Catalysed by fructose PTS system EIIBC or EIIC component: AHTJS_04730.
